Organism: Mesoplasma lactucae ATCC 49193. Proteins placed by automatic annotation (unreviewed entries).

Other members. Genes: mtnN (CP520_01560, A0A291IRN5)

Pathway: L-methionine biosynthesis via salvage pathway (amino-acid biosynthesis) in Mesoplasma lactucae ATCC 49193.
